S-adenosyl-L-methionine biosynthesis in Trichodelitschia bisporula

Class: Amino-acid biosynthesis. Proteins placed by automatic annotation (unreviewed entries).

Sub-pathway: S-adenosyl-L-methionine from L-methionine
Step 1 of 1: methionine adenosyltransferase (EC 2.5.1.6). Genes: EJ06DRAFT_518274 (A0A6G1IB50)
  L-methionine + ATP + H2O = S-adenosyl-L-methionine + phosphate + diphosphate [RHEA:21080]

Not placed at a step:
Other members. Genes: EJ06DRAFT_527967 (A0A6G1I4M5)
